# RNA processing > RNA modification > tRNA methylation > tRNA guanosine-methyltransferase (TRM5)

Organism: Brassica napus
Source: MapMan bin assignment (PLAZA 5.0)

Genes assigned to this bin (4):
A01p18520 A09p49100 C01p23470 C08p31420

Identifier: 16.5.7.10
Parent bin: RNA processing > RNA modification > tRNA methylation
